Organism: Pseudomonas alkylphenolica. Proteins placed by automatic annotation (unreviewed entries).

Sub-pathway: 1-deoxy-D-xylulose 5-phosphate from D-glyceraldehyde 3-phosphate and pyruvate
Step 1 of 1: 1-deoxy-D-xylulose-5-phosphate synthase (EC 2.2.1.7). Genes: dxs (GPJ81_03550, A0A6I6GNB0)
  D-glyceraldehyde 3-phosphate + pyruvate + H(+) = 1-deoxy-D-xylulose 5-phosphate + CO2 [RHEA:12605]

Pathway: 1-deoxy-D-xylulose 5-phosphate biosynthesis (metabolic intermediate biosynthesis) in Pseudomonas alkylphenolica.
